CHD chromatin remodelers

Organism: Drosophila melanogaster
Source: Reactome R-DME-9937848

Inferred computationally, by protein orthology, from the curated human pathway; names of forms and residue numbers follow that pathway's proteins.

PMID: 38081975, 19927129, 34725129, 18042460, 37190088, 38971208, 28096241, 7739555, 28512350, 21278251, 16263726, 38367868, 16372014, 17350655, 25825869, 10021337, 20832723, 21623345, 10811623, 22575888, 28977666, 26895424

Part of: ATP-dependent chromatin remodelers
Contains the pathways:
- CHD1 and CHD2 subfamily
- CHD6, CHD7, CHD8, CHD9 subfamily
- CHD3, CHD4, CHD5 subfamily

Genes (sub-pathways included) (72): Atu, CDK2AP1, CG10366, CG12219, CG12769, CG15073, CG15142, CG1603, CG30020, CG3909, CG4282, CG4707, CG6254, CG6418, CG7368, CG8388, CG9346, CG9932, Caf1-55, Chd1, Chd3, Ctr9, Dhx15, E(var)3-9, HDAC1, His2Av, His2B, His3, His3.3A, His3.3B, His4, Hr78, MBD-like, MTA1-like, Mi-2, Phf5a, Phf7, Prdm13, Prp5, SNRPG, Sf3a1, Sf3a2, Sf3b1, Sf3b2, Sf3b3, Sf3b5, SmB, SmD1, SmD2, SmD3, SmE, SmF, Spf30, Spf45, Spx, Ssrp, U2A, arm, atms, dre4, hfp, hyx, kis, kmg, noi, pie, rgr, scaf6, simj, snf, svp, wds